DTTP biosynthesis in Colletotrichum musicola

Class: Pyrimidine metabolism. Proteins placed by automatic annotation (unreviewed entries).

Member: thymidylate synthase (EC 2.1.1.45). Genes: CMUS01_04800 (A0A8H6KUP7)
  dUMP + (6R)-5,10-methylene-5,6,7,8-tetrahydrofolate = 7,8-dihydrofolate + dTMP [RHEA:12104]
